7-cyano-7-deazaguanine biosynthesis in Aminipila luticellarii

Class: Purine metabolism. Proteins placed by automatic annotation (unreviewed entries).

Member: 6-carboxytetrahydropterin synthase (EC 4.1.2.50). Genes: EQM06_07510 (A0A410PW00)
  7,8-dihydroneopterin 3'-triphosphate + H2O = 6-carboxy-5,6,7,8-tetrahydropterin + triphosphate + acetaldehyde + 2 H(+) [RHEA:27966]
